L-proline degradation into L-glutamate in Botrytis tulipae

Class: Amino-acid degradation. Proteins placed by automatic annotation (unreviewed entries).

Sub-pathway: L-glutamate from L-proline
Step 2 of 2: L-glutamate gamma-semialdehyde dehydrogenase (EC 1.2.1.88). Genes: BTUL_0096g00160 (A0A4Z1ELD1)
  L-glutamate 5-semialdehyde + NAD(+) + H2O = L-glutamate + NADH + 2 H(+) [RHEA:30235]
